TNFSF12
Organism: Equus caballus

Receptors in cell-cell communication lists:
- CD163: listed by ConnectomeDB2025; inferred from the human pair; PMID 19473660
- TNFRSF12A: listed by ConnectomeDB2025; inferred from the human pair; PMID 11728344, 12529173